Pathway: DNA replication - Streptococcus australis
KEGG pathway saup03030
Organism: Streptococcus australis (Prokaryotes > Bacteria > Bacilli > Streptococcus)
The steps and any description are KEGG's general ones. This genome's genes are matched to them by orthology.
Class: Genetic Information Processing > Replication and repair

Genes:
- dnaQ (NCTC3168_00999): DNA-directed DNA polymerase III subunit epsilon [K02342; EC 2.7.7.7]
- dnaE (NCTC3168_01964): DNA-directed DNA polymerase III subunit alpha [K02337; EC 2.7.7.7]
- polC_2 (NCTC3168_00417): DNA polymerase III PolC [K03763; EC 2.7.7.7]
- dnaX (NCTC3168_01928): DNA polymerase III, gamma/tau subunit DnaX [K02343; EC 2.7.7.7]
- holB (NCTC3168_01273): DNA polymerase III subunit delta' [K02341; EC 2.7.7.7]
- holA (NCTC3168_00069): DNA-directed DNA polymerase III subunit delta [K02340; EC 2.7.7.7]
- dnaN (NCTC3168_00771): DNA-directed DNA polymerase III subunit beta [K02338; EC 2.7.7.7]
- dnaC (NCTC3168_00805): DNA replication protein DnaC [K02314; EC 5.6.2.3]
- dnaG (NCTC3168_01971): DNA primase [K02316; EC 2.7.7.101]
- ssb2 (NCTC3168_00537): single-strand binding protein [K03111]
- ssb (NCTC3168_01121): single-stranded DNA-binding protein [K03111]
- rnhB (NCTC3168_01728): ribonuclease HII [K03470; EC 3.1.26.4]
- rnhC (NCTC3168_01018): ribonuclease HIII [K03471; EC 3.1.26.4]
- polA (NCTC3168_00647): DNA polymerase I [K02335; EC 2.7.7.7]
- ligA (NCTC3168_01529): NAD-dependent DNA ligase LigA [K01972; EC 6.5.1.2]
